One subsystem of SRR22360824_bin.21 (ParkinsonLab/Chicken_microbiome), a genome-scale metabolic model of Candidatus Gallimonas gallistercoris: 32 reactions and 25 genes.

- H+ + ADP + Phosphoenolpyruvate → Pyruvate + ATP in the cytosol. ATP:pyruvate 2-O-phosphotransferase (EC 2.7.1.40), encoded by k141_21779_6182_5001.
- H+ + Phosphoenolpyruvate + GDP → Pyruvate + GTP in the cytosol. GTP:pyruvate 2-O-phosphotransferase (EC 2.7.1.40), encoded by k141_204485_27513_28817.
- H+ + UDP + Phosphoenolpyruvate → Pyruvate + UTP in the cytosol. UTP:pyruvate 2-O-phosphotransferase (EC 2.7.1.40), encoded by k141_72265_7060_5813.
- UTP + D-fructose-6-phosphate → H+ + UDP + D-fructose-1,6-bisphosphate in the cytosol. UTP:D-fructose-6-phosphate 1-phosphotransferase (EC 2.7.1.11), encoded by k141_4209_2548_3504 or k141_57102_8559_7501.
- H2O + D-fructose-1,6-bisphosphate → Phosphate + D-fructose-6-phosphate in the cytosol. D-Fructose-1,6-bisphosphate 1-phosphohydrolase (EC 3.1.3.11), encoded by k141_4209_2548_3504 or k141_57102_8568_7504.
- ATP + D-fructose-6-phosphate → H+ + ADP + D-fructose-1,6-bisphosphate in the cytosol. ATP:D-fructose-6-phosphate 1-phosphotransferase (EC 2.7.1.11), encoded by k141_112103_2132_201.
- D-fructose-1,6-bisphosphate ⇌ Glyceraldehyde3-phosphate + Glycerone-phosphate in the cytosol. D-fructose-1,6-bisphosphate D-glyceraldehyde-3-phosphate-lyase (glycerone-phosphate-forming) (EC 4.1.2.13, 4.1.2.7), encoded by k141_874_1622_2236.
- Sedoheptulose 1,7-bisphosphate ⇌ D-Erythrose4-phosphate + Glycerone-phosphate in the cytosol. Sedoheptulose 1,7-bisphosphate D-glyceraldehyde-3-phosphate-lyase (EC 4.1.2.13, 4.1.2.7), encoded by k141_4209_2548_3504 or k141_57102_8559_7501.
- D-fructose-1-phosphate ⇌ D-Glyceraldehyde + Glycerone-phosphate in the cytosol. D-Fructose 1-phosphate D-glyceraldehyde-3-phosphate-lyase (EC 4.1.2.13, 4.1.2.7), encoded by k141_152106_4913_5878.
- 1,6-di-O-phosphonato-beta-D-fructofuranose ⇌ Glyceraldehyde3-phosphate + Glycerone-phosphate in the cytosol. beta-D-fructose-1,6-bisphosphate D-glyceraldehyde-3-phosphate-lyase (glycerone-phosphate-forming) (EC 4.1.2.13, 4.1.2.7), encoded by k141_3051_2035_923.
- CTP + D-fructose-6-phosphate → H+ + CDP + D-fructose-1,6-bisphosphate in the cytosol. CTP:D-fructose-6-phosphate 1-phosphotransferase (EC 2.7.1.11), encoded by k141_155521_1912_158.
- H+ + Phosphoenolpyruvate + CDP → Pyruvate + CTP in the cytosol. CTP:pyruvate 2-O-phosphotransferase (EC 2.7.1.40), encoded by k141_66866_1586_6.
- CTP + Sedoheptulose7-phosphate → H+ + CDP + Sedoheptulose 1,7-bisphosphate in the cytosol. CTP:Sedoheptulose 7-phosphate 1-phosphotransferase (EC 2.7.1.11), encoded by k141_4209_2548_3504 or k141_57102_8559_7501.
- CTP + D-Tagatose 6-phosphate → H+ + CDP + D-Tagatose 1,6-biphosphate in the cytosol. CTP:D-Tagatose 6-phosphate 1-phosphotransferase (EC 2.7.1.11), encoded by k141_4209_2548_3504 or k141_57102_8559_7501.
- CTP + 6-O-phosphonato-beta-D-fructofuranose → H+ + CDP + 1,6-di-O-phosphonato-beta-D-fructofuranose in the cytosol. CTP:D-fructose-6-phosphate 1-phosphotransferase (EC 2.7.1.11), encoded by k141_155521_1912_158.
- H2O + 1,6-di-O-phosphonato-beta-D-fructofuranose → Phosphate + 6-O-phosphonato-beta-D-fructofuranose in the cytosol. beta-D-Fructose 1,6-bisphosphate 1-phosphohydrolase (EC 3.1.3.11), encoded by k141_103908_24003_25292 or k141_22746_36226_38505 or k141_40304_31513_32802.
- UTP + 6-O-phosphonato-beta-D-fructofuranose → H+ + UDP + 1,6-di-O-phosphonato-beta-D-fructofuranose in the cytosol. UTP:D-fructose-6-phosphate 1-phosphotransferase (EC 2.7.1.11), encoded by k141_4209_2548_3504 or k141_57102_8559_7501.
- H2O + 1,6-di-O-phosphonato-beta-D-fructofuranose → Phosphate + D-fructose-6-phosphate in the cytosol. Fructose-bisphosphatase (EC 3.1.3.11), encoded by k141_75918_18226_18888.
- ITP + D-fructose-6-phosphate → H+ + IDP + D-fructose-1,6-bisphosphate in the cytosol. ITP:D-fructose-6-phosphate 1-phosphotransferase (EC 2.7.1.11), encoded by k141_163402_2926_4263.
- H+ + Phosphoenolpyruvate + IDP → Pyruvate + ITP in the cytosol. ITP:pyruvate 2-O-phosphotransferase (EC 2.7.1.40), encoded by k141_178841_3082_1925 or k141_190338_402_1583.
- ITP + Sedoheptulose7-phosphate → H+ + IDP + Sedoheptulose 1,7-bisphosphate in the cytosol. ITP:Sedoheptulose 7-phosphate 1-phosphotransferase (EC 2.7.1.11), encoded by k141_179328_1578_2978.
- ITP + D-Tagatose 6-phosphate → H+ + IDP + D-Tagatose 1,6-biphosphate in the cytosol. ITP:D-Tagatose 6-phosphate 1-phosphotransferase (EC 2.7.1.11), encoded by k141_156831_3990_2428.
- ITP + 6-O-phosphonato-beta-D-fructofuranose → H+ + IDP + 1,6-di-O-phosphonato-beta-D-fructofuranose in the cytosol. ITP:D-fructose-6-phosphate 1-phosphotransferase (EC 2.7.1.11), encoded by k141_138224_1117_2367.
- ATP + 6-O-phosphonato-beta-D-fructofuranose → H+ + ADP + 1,6-di-O-phosphonato-beta-D-fructofuranose in the cytosol. ATP:D-fructose-6-phosphate 1-phosphotransferase (EC 2.7.1.11), encoded by k141_112103_2132_201.
- UTP + Sedoheptulose7-phosphate → H+ + UDP + Sedoheptulose 1,7-bisphosphate in the cytosol. UTP:Sedoheptulose 7-phosphate 1-phosphotransferase (EC 2.7.1.11), encoded by k141_4209_2548_3504 or k141_57102_8559_7501.
- UTP + D-Tagatose 6-phosphate → H+ + UDP + D-Tagatose 1,6-biphosphate in the cytosol. UTP:D-Tagatose 6-phosphate 1-phosphotransferase (EC 2.7.1.11), encoded by k141_4209_2548_3504 or k141_57102_8559_7501.
- H+ + Phosphoenolpyruvate + dADP → Pyruvate + dATP in the cytosol. dATP:pyruvate 2-O-phosphotransferase (EC 2.7.1.40), encoded by k141_874_2356_3501.
- 2-Phospho-D-glycerate ⇌ 3-Phosphoglycerate in the cytosol. 2-Phospho-D-glycerate 2,3-phosphomutase (EC 5.4.2.12), encoded by k141_75918_18226_18888.
- ATP + Sedoheptulose7-phosphate → H+ + ADP + Sedoheptulose 1,7-bisphosphate in the cytosol. ATP:Sedoheptulose 7-phosphate 1-phosphotransferase (EC 2.7.1.11), encoded by k141_4209_2548_3504 or k141_57102_8559_7501.
- H+ + Phosphoenolpyruvate + dGDP → Pyruvate + dGTP in the cytosol. dGTP:pyruvate 2-O-phosphotransferase (EC 2.7.1.40), encoded by k141_161865_3888_2506.
- H+ + Phosphoenolpyruvate + NDP → Pyruvate + NTP in the cytosol. NTP:pyruvate O2-phosphotransferase (EC 2.7.1.40), encoded by k141_183738_13623_12748.
- ATP + D-Tagatose 6-phosphate → H+ + ADP + D-Tagatose 1,6-biphosphate in the cytosol. ATP:D-tagatose-6-phosphate 1-phosphotransferase (EC 2.7.1.11), encoded by k141_4209_2548_3504 or k141_57102_8559_7501.

Subsystem: glycolysis II (from fructose 6-phosphate)